Urea cycle in Cognatiyoonia koreensis

Class: Nitrogen metabolism. Proteins placed by automatic annotation (unreviewed entries).

Sub-pathway: L-ornithine and urea from L-arginine
Step 1 of 1: arginase (EC 3.5.3.1). Genes: SAMN04488515_1066 (A0A1I0PA95)
  L-arginine + H2O = urea + L-ornithine [RHEA:20569]
